Organism: Bacteroides fluxus YIT 12057
Category: Metabolite Pathway / Metabolic
Propagated by homology from SMP0000809

## Description
Aspartate is synthesized from and broken down to oxaloacetate, a TCA cycle intermediate, via a reversible transamination reaction with glutamate. This reaction is catalyzed by the aminotransferase AspC or TyrB. Aspartate is a component of proteins and is involved in many biosyntheses pathways like NAD biosynthesis and beta-alanine metabolism. Aspartate can also be synthesized from fumaric acid through an aspartate ammonia lyase. Aspartate also participates in the synthesis of L-asparagine through two different methods, either through aspartate ammonia ligase or asparagine synthetase B. Aspartate is also a precursor of fumaric acid. Again it has two possible ways of synthesizing it. First set of reactions follows an adenylo succinate synthetase that yields adenylsuccinic acid and then adenylosuccinate lyase in turns leads to fumaric acid. The second way is through argininosuccinate synthase that yields argininosuccinic acid and then argininosuccinate lyase in turns leads to fumaric acid.

## Proteins
L-aspartate oxidase; Aspartate ammonia-lyase; Adenylosuccinate synthetase; Argininosuccinate synthase; Argininosuccinate lyase; Aspartate carbamoyltransferase regulatory chain; Aspartate--ammonia ligase; Adenylosuccinate lyase

## Genes in the diagram
HMPREF9446_00966, HMPREF9446_02756, HMPREF9446_03230, purA, HMPREF9446_03357, HMPREF9446_03348, pyrI, pyrB, HMPREF9446_03634, asnA, HMPREF9446_02147

## Compounds and other labels in the diagram
Adenosine monophosphate; Adenosine triphosphate; Adenylsuccinic acid; Ammonia; Argininosuccinic acid; Citrulline; Fumaric acid; Guanosine diphosphate; Guanosine triphosphate; Hydrogen peroxide; Inosinic acid; L-Arginine; L-Asparagine; L-Aspartic acid; L-Glutamic acid; L-Glutamine; N-carbamoyl-L-aspartate; NAD; Oxalacetic acid; Oxoglutaric acid; Oxygen; Phosphate; Pyrophosphate; Water

## Reactions among these elements
1. Adenosine triphosphate + Citrulline + L-Aspartic acid => Adenosine monophosphate + Pyrophosphate + Argininosuccinic acid; enzyme: Argininosuccinate synthase, argininosuccinate synthase
2. 2 Argininosuccinic acid => Fumaric acid + L-Arginine; enzyme: Argininosuccinate lyase, argininosuccinate lyase
3. Adenylsuccinic acid <=> Fumaric acid + Adenosine monophosphate; enzyme: Adenylosuccinate lyase, adenylosuccinate lyase
4. L-Aspartic acid + Water + Oxygen => Oxalacetic acid + Ammonia + Hydrogen peroxide; enzyme: L-aspartate oxidase
5. L-Aspartic acid => Fumaric acid + Ammonia; enzyme: aspartate ammonia-lyase
6. L-Aspartic acid => N-carbamoyl-L-aspartate; enzyme: aspartate carbamoyltransferase

Pathway: Aspartate Metabolism (SMP0384608)